# Retinol metabolism - Oncorhynchus nerka (sockeye salmon)
KEGG pathway one00830
Organism: Oncorhynchus nerka (sockeye salmon) (Eukaryotes > Animals > Fishes > other Teleostei)
The steps and any description are KEGG's general ones. This genome's genes are matched to them by orthology.
Class: Metabolism > Metabolism of cofactors and vitamins

Reactions:
beta-Carotene => Retinal. beta-Carotene + Oxygen <=> 2 Retinal (R00032, EC 1.13.11.63). Catalysed by beta-carotene 15,15'-dioxygenase: bco1l (115112228), 115112229, bco1 (115112230).
Retinal => Retinoate. Retinal + NAD+ + H2O <=> Retinoate + NADH + H+ (R02123, EC 1.2.1.36). Catalysed by retinal dehydrogenase: aldh1a2 (115113656), 115139809.
Retinoate => all-trans-Retinoyl-beta-glucuronide. Retinoate + UDP-glucuronate <=> all-trans-Retinoyl-beta-glucuronide + UDP (R02902, EC 2.4.1.17). Catalysed by glucuronosyltransferase: 115105666, 115112194, 115113613, 115114346, 115116354, 115118706, 115121523, 115121524, 115122635, 115122716, 115122717, 115131067, 115133621, 115138006, 115145134.
Retinoate => all-trans-18-Hydroxyretinoic acid. Retinoate + [Reduced NADPH---hemoprotein reductase] + Oxygen <=> all-trans-18-Hydroxyretinoic acid + [Oxidized NADPH---hemoprotein reductase] + H2O (R08390, EC 1.14.14.1, 1.14.14.-). Catalysed by cytochrome P450 family 3 subfamily A: 115115032, 115125444; cytochrome P450 family 26 subfamily A: 115112685, 115120101, 115136321; cytochrome P450 family 26 subfamily C: cyp26c1 (115113165), 115136320.
Retinoate => all-trans-5,6-Epoxyretinoic acid. Retinoate + NADPH + H+ + Oxygen <=> all-trans-5,6-Epoxyretinoic acid + NADP+ + H2O (R08391, EC 1.14.14.1). Catalysed by cytochrome P450 family 3 subfamily A: 115115032, 115125444.
Retinoate => all-trans-4-Hydroxyretinoic acid. Retinoate + [Reduced NADPH---hemoprotein reductase] + Oxygen <=> all-trans-4-Hydroxyretinoic acid + [Oxidized NADPH---hemoprotein reductase] + H2O (R08392, EC 1.14.14.1, 1.14.14.-). Catalysed by cytochrome P450 family 3 subfamily A: 115115032, 115125444; cytochrome P450 family 26 subfamily A: 115112685, 115120101, 115136321; cytochrome P450 family 26 subfamily C: cyp26c1, 115136320.
Retinal => Retinoate. Retinal + Oxygen + H2O <=> Retinoate + Hydrogen peroxide (R02125, EC 1.2.3.1). Catalysed by aldehyde oxidase: aox5 (115129646), 115129647.
11-cis-Retinal <=> 11-cis-Retinol. 11-cis-Retinol + NAD+ <=> 11-cis-Retinal + NADH + H+ (R03048, EC 1.1.1.315, 1.1.1.-). Catalysed by 11-cis-retinol dehydrogenase / 3alpha-hydroxysteroid dehydrogenase: 115122218; retinol dehydrogenase 10: 115103054, 115122876.
11-cis-Retinol => 11-cis-Retinyl palmitate. Palmitoyl-CoA + 11-cis-Retinol <=> CoA + 11-cis-Retinyl palmitate (R08381, EC 2.3.1.76). Catalysed by diacylglycerol O-acyltransferase 1: 115128727, dgat1a (115131337), 115134358.
11-cis-Retinol => 11-cis-Retinyl palmitate. Palmitoylphosphatidylcholine + 11-cis-Retinol <=> 11-cis-Retinyl palmitate + 2-Acyl-sn-glycero-3-phosphocholine (R08389, EC 2.3.1.135). Catalysed by phosphatidylcholine-retinol O-acyltransferase: 115126778, 115127009, 115137336, 115146554, 115146555.
11-cis-Retinal <=> 11-cis-Retinol. 11-cis-Retinol + NADP+ <=> 11-cis-Retinal + NADPH + H+ (R08380, EC 1.1.1.-). Catalysed by retinol dehydrogenase 10: 115103054, 115122876.
9-cis-Retinol <=> 9-cis-Retinal. 9-cis-Retinol + NAD+ <=> 9-cis-Retinal + NADH + H+ (R08382, EC 1.1.1.315). Catalysed by 11-cis-retinol dehydrogenase / 3alpha-hydroxysteroid dehydrogenase: 115122218.
9-cis-Retinal => 9-cis-Retinoic acid. 9-cis-Retinal + Oxygen + H2O <=> 9-cis-Retinoic acid + Hydrogen peroxide (R08384, EC 1.2.3.1). Catalysed by aldehyde oxidase: aox5, 115129647.
9-cis-Retinal => 9-cis-Retinoic acid. 9-cis-Retinal + NAD+ + H2O <=> 9-cis-Retinoic acid + NADH + H+ (R08385, EC 1.2.1.36). Catalysed by retinal dehydrogenase: aldh1a2, 115139809.
9-cis-Retinol <=> 9-cis-Retinal. 9-cis-Retinol + NADP+ <=> 9-cis-Retinal + NADPH + H+ (R08383, EC 1.1.1.-). Catalysed by dehydrogenase/reductase SDR family member 4: 115133438, 115137972; retinol dehydrogenase 12: 115113960, crdhl (115116005), zgc:112332 (115119537), si:dkey-73n8.3 (115120270), 115122138, 115129013, 115129404, 115130263, crdh (115131561).
Retinol <=> Retinal. Retinol + NAD+ <=> Retinal + NADH + H+ (R02124, EC 1.1.1.1, 1.1.1.105). Catalysed by S-(hydroxymethyl)glutathione dehydrogenase / alcohol dehydrogenase: 115129160, 115130799, 115146120; all-trans-retinol dehydrogenase (NAD+): sdr16c5a (115103179), si:dkey-221h15.4 (115107795), sdr16c5b (115130303); dehydrogenase/reductase SDR family member 7C: 115110721, 115110728, dhrs7cb (115144149).
Retinol => Retinyl ester. Acyl-CoA + Retinol <=> CoA + Retinyl ester (R02366, EC 2.3.1.76). Catalysed by diacylglycerol O-acyltransferase 1: 115128727, dgat1a, 115134358.
Retinyl ester => Retinol. Retinyl palmitate + H2O <=> Retinol + Hexadecanoic acid (R02368, EC 3.1.1.-). Catalysed by patatin-like phospholipase domain-containing protein 4: pnpla4 (115129684).
Retinol <=> Retinyl palmitate. Palmitoyl-CoA + Retinol <=> CoA + Retinyl palmitate (R02367, EC 2.3.1.76). Catalysed by diacylglycerol O-acyltransferase 1: 115128727, dgat1a, 115134358.
Retinol => all-trans-13,14-Dihydroretinol. all-trans-13,14-Dihydroretinol + Acceptor <=> Retinol + Reduced acceptor (R07163, EC 1.3.99.23). Catalysed by all-trans-retinol 13,14-reductase: 115104037, 115104082, 115110230.
Retinol <=> Retinal. Retinol + NADP+ <=> Retinal + NADPH + H+ (R08379, EC 1.1.1.300, 1.1.1.-). Catalysed by short-chain dehydrogenase/reductase 3: 115102208, 115132008, 115138849, 115143269; dehydrogenase/reductase SDR family member 4: 115133438, 115137972; retinol dehydrogenase 8: zgc:109982 (115108581), 115110375, zmp:0000001048 (115110376), 115110540, 115110891; retinol dehydrogenase 10: 115103054, 115122876; retinol dehydrogenase 12: 115113960, crdhl, zgc:112332, si:dkey-73n8.3, 115122138, 115129013, 115129404, 115130263, crdh; retinol dehydrogenase 13: 115106187.
Retinol => Retinyl ester. Phosphatidylcholine + Retinol <=> 2-Acyl-sn-glycero-3-phosphocholine + Retinyl ester (R08387, EC 2.3.1.135). Catalysed by phosphatidylcholine-retinol O-acyltransferase: 115126778, 115127009, 115137336, 115146554, 115146555.
Retinyl ester => 11-cis-Retinol. Retinyl ester + H2O <=> 11-cis-Retinol + Fatty acid (R08388, EC 3.1.1.64). Catalysed by retinoid isomerohydrolase / lutein isomerase: 115108415, 115114543, 115145473.

Compounds on the reference map, across all species:
Retinal; Retinol; Retinoate; Rhodopsin; 11-cis-Retinol; Retinyl ester; beta-Carotene; 11-cis-Retinal; Retinyl palmitate; 11-cis-Retinyl palmitate; Bathorhodopsin; Lumirhodopsin; Metarhodopsin; Iodopsin; all-trans-Retinoyl-beta-glucuronide; all-trans-13,14-Dihydroretinol; 9-cis-Retinoic acid; all-trans-4-Hydroxyretinoic acid; all-trans-4-Oxoretinoic acid; all-trans-18-Hydroxyretinoic acid; all-trans-5,6-Epoxyretinoic acid; 9-cis-Retinal; 9-cis-Retinol; 4-Oxoretinol; all-trans-3,4-Didehydroretinol
